# Biosynthesis of various plant secondary metabolites - Elizabethkingia sp. 2-6
KEGG pathway elz00999
Organism: Elizabethkingia sp. 2-6 (Prokaryotes > Bacteria > Bacteroidota > Elizabethkingia)
Genes are placed on KEGG's reference pathway by orthology. The organism may not use every step.
Class: Metabolism > Biosynthesis of other secondary metabolites

Reactions:
- L-Methionine => S-Adenosyl-L-methionine. Orthophosphate + Diphosphate + S-Adenosyl-L-methionine <=> ATP + L-Methionine + H2O (R00177, EC 2.5.1.6). Catalysed by S-adenosylmethionine synthetase: FCS00_11820.
- cis-beta-D-Glucosyl-2-hydroxycinnamate => cis-2-Hydroxycinnamate. cis-beta-D-Glucosyl-2-hydroxycinnamate + H2O <=> cis-2-Hydroxycinnamate + D-Glucose (R04998, EC 3.2.1.21). Catalysed by beta-glucosidase: bglX (FCS00_14440), FCS00_17100, FCS00_15125, FCS00_04735; beta-glucosidase: FCS00_17175.
